Organism: Shewanella piezotolerans WP3. Proteins placed by automatic annotation (unreviewed entries).

Member: chorismate lyase (EC 4.1.3.40). Genes: ubiC (swp_5042, B8CVI0)
  chorismate = 4-hydroxybenzoate + pyruvate [RHEA:16505]
Member: 3-demethylubiquinol 3-O-methyltransferase (EC 2.1.1.64); 2-polyprenyl-6-hydroxyphenol methylase (EC 2.1.1.222). Genes: ubiG (swp_2480, B8CMG5)
  a 3-demethylubiquinol + S-adenosyl-L-methionine = a ubiquinol + S-adenosyl-L-homocysteine + H(+) [RHEA:44380]
  a 3-(all-trans-polyprenyl)benzene-1,2-diol + S-adenosyl-L-methionine = a 2-methoxy-6-(all-trans-polyprenyl)phenol + S-adenosyl-L-homocysteine + H(+) [RHEA:31411]
Other members. Genes: ubiK (swp_0376, B8CHT4), ubiJ (swp_0450, B8CI05), swp_0911 (B8CK14), swp_0912 (B8CK15), ubiV (swp_1259, B8CKL4), ubiU (swp_1260, B8CKL5), ubiT (swp_1261, B8CKL6), swp_3905 (B8CSF4)

Pathway: ubiquinone biosynthesis (cofactor biosynthesis) in Shewanella piezotolerans WP3.
